Organism: Blattabacterium cuenoti STAT. Proteins placed by automatic annotation (unreviewed entries).

Sub-pathway: 7,8-dihydroneopterin triphosphate from GTP
Step 1 of 1: GTP cyclohydrolase I (EC 3.5.4.16). Genes: folE (STAT_067, A0A224AK50)
  GTP + H2O = 7,8-dihydroneopterin 3'-triphosphate + formate + H(+) [RHEA:17473]

Pathway: 7,8-dihydroneopterin triphosphate biosynthesis (cofactor biosynthesis) in Blattabacterium cuenoti STAT.
